Organism: Ahniella affigens. Proteins placed by automatic annotation (unreviewed entries).

Sub-pathway: L-seryl-tRNA(Sec) from L-serine and tRNA(Sec)
Step 1 of 1: serine--tRNA ligase (EC 6.1.1.11). Genes: serS (C7S18_13545, A0A2P1PTI2)
  tRNA(Sec) + L-serine + ATP = L-seryl-tRNA(Sec) + AMP + diphosphate + H(+) [RHEA:42580]
  tRNA(Ser) + L-serine + ATP = L-seryl-tRNA(Ser) + AMP + diphosphate + H(+) [RHEA:12292]

Pathway: selenocysteinyl-tRNA(Sec) biosynthesis (aminoacyl-trna biosynthesis) in Ahniella affigens.
